fatty acid biosynthesis initiation I

Organism: Phyllostachys edulis
Source: MosobambooCyc enzyme list, placed on PMN pathways by enzyme name (computationally predicted pathway/genome database)

Reactions in order:
1. acetyl-CoA + a [carboxyl-carrier protein dimer]-N6-carboxybiotinyl-L-lysine => malonyl-CoA + a [biotin carboxyl-carrier-protein dimer]-N6-biotinyl-L-lysine (EC 2.1.3.15; RXN0-5055)
   no enzyme is linked to this step in the database
2. malonyl-CoA + a soluble [acyl-carrier protein] => coenzyme A + a malonyl-[acp] (EC 2.3.1.39; MALONYL-COA-ACP-TRANSACYL-RXN)
   enzyme: [acyl-carrier-protein] S-malonyltransferase, encoded by PH02Gene00034, PH02Gene12941, PH02Gene10193
3. acetyl-CoA + a malonyl-[acp] + H+ => an acetoacetyl-[acp] + coenzyme A + CO2 (EC 2.3.1.180; 2.3.1.180-RXN)
   enzyme: beta-ketoacyl-ACP synthase, encoded by PH02Gene38477, PH02Gene18670, PH02Gene46882, PH02Gene00502

Genes (7): PH02Gene00034, PH02Gene12941, PH02Gene10193, PH02Gene38477, PH02Gene18670, PH02Gene46882, PH02Gene00502

Identifier: PWY-4381
Synonyms: de novo fatty acid biosynthesis, initial reactions; fatty acid biosynthesis initiation (bacteria and plants)
Pathway class: Fatty Acid Biosynthesis Initiation
Part of: superpathway of fatty acid biosynthesis II (plant)
Linked pathways: an acetoacetyl-[acp] -> palmitate biosynthesis II (bacteria and plants) -> fatty acid elongation -- saturated; acetyl-CoA -> pyruvate decarboxylation to acetyl CoA
Evidence in the reference record: experimental

Summary (from the reference record of this pathway):
Plant fatty acids are synthesized mainly in leaf mesophyll cells, seeds, and oil-accumulating fruits. The process occurs mainly in plastids, although mitochondria are also capable of synthesizing fatty acids [PMID 14660674]. The initial condensation of an acetyl group and a malonyl group to give rise to acetoacetyl-ACP is carried out by the condensing enzyme β-ketoacyl-[acp] synthase III. This plant enzyme specifically uses a malonyl-[acp] and acetyl-CoA. There is no evidence for the existence of a other enzymes capable of using acetyl-ACP, as seen in bacteria (see superpathway of fatty acid biosynthesis initiation) [PMID 12624762]. acetyl-CoA carboxylase complex is the controlling point for the flux of carbon into lipids. It is a biotin-containing multi-enzyme complex with two activities, biotin carboxylase and carboxyl transferase, catalyzing two half reactions condensing HCO3- with acetyl-CoA to yield malonyl-CoA: 1) a [biotin carboxyl-carrier-protein dimer]-N6-biotinyl-L-lysine + hydrogen carbonate + ATP => phosphate + a [carboxyl-carrier protein dimer]-N6-carboxybiotinyl-L-lysine + ADP + H+ (biotin carboxylase) 2) acetyl-CoA + a [carboxyl-carrier protein dimer]-N6-carboxybiotinyl-L-lysine => malonyl-CoA + a [biotin carboxyl-carrier-protein dimer]-N6-biotinyl-L-lysine (carboxyl transferase) Plants generally have two isoforms of acetyl-CoA carboxylase, the heteromeric form and the homomeric form. The heteromeric form (seen here) is plastid-localized and is involved in fatty acid biosynthesis. The homomeric form is cytosolic and is involved in very-long-chain fatty acid biosynthesis and synthesis of flavonoids.
